A KEGG organism pathway
Organism: Mycolicibacterium anyangense (Prokaryotes > Bacteria > Actinomycetota > Mycolicibacterium)
Projected from a reference pathway through KEGG orthologs, so not all of it need apply to this organism.

## Genes
  MANY_26520: alpha-methylacyl-CoA racemase [K01796; EC 5.1.99.4]
  MANY_30570: alpha-methylacyl-CoA racemase [K01796; EC 5.1.99.4]
  MANY_39490: CoA transferase [K01796; EC 5.1.99.4]
  MANY_51080: alpha-methylacyl-CoA racemase [K01796; EC 5.1.99.4]
  MANY_19630: acyl-CoA oxidase [K00232; EC 1.3.3.6]
  MANY_07620: AMP-dependent synthetase [K01897; EC 6.2.1.3]
  MANY_08740: long-chain-fatty-acid--CoA ligase [K01897; EC 6.2.1.3]
  MANY_11720: AMP-dependent ligase [K01897; EC 6.2.1.3]
  fadD15 (MANY_18170): long-chain-fatty-acid--CoA ligase FadD15 [K01897; EC 6.2.1.3]
  MANY_40220: long-chain-fatty-acid--CoA ligase [K01897; EC 6.2.1.3]
  MANY_54210: hypothetical protein [K01897; EC 6.2.1.3]
  nudC (MANY_53480): NADH pyrophosphatase [K03426; EC 3.6.1.22]
  MANY_19130: flavoprotein [K00803; EC 2.5.1.26]
  MANY_51430: isocitrate dehydrogenase, NADP-dependent [K00031; EC 1.1.1.42]
  MANY_00610: hydroxymethylglutaryl-CoA lyase [K01640; EC 4.1.3.4]
  yngG (MANY_01750): hydroxymethylglutaryl-CoA lyase YngG [K01640; EC 4.1.3.4]
  MANY_39460: hydroxymethylglutaryl-CoA lyase [K01640; EC 4.1.3.4]
  MANY_34950: catalase [K03781; EC 1.11.1.6]
  MANY_27770: hypothetical protein [K04565; EC 1.15.1.1]
  sodC (MANY_46420): superoxide dismutase [Cu-Zn] [K04565; EC 1.15.1.1]
  MANY_05770: superoxide dismutase [K04564; EC 1.15.1.1]

This pathway is Peroxisome - Mycolicibacterium anyangense.
KEGG pathway many04146
Class: Cellular Processes > Transport and catabolism
